Integrated stress response (ISR) signaling pathway - Umezawaea sp. Da 62-37
KEGG pathway ume04156
Organism: Umezawaea sp. Da 62-37 (Prokaryotes > Bacteria > Actinomycetota > Umezawaea)
Derived from the reference map by orthology, which does not show that the pathway is active here.
Class: Cellular Processes > Cell growth and death

[Genes]
- RM788_14415: HSP90 family protein [K04079]
- htpG (RM788_49665): molecular chaperone HtpG [K04079]
- RM788_22425: tRNA-Met [K14230]
- RM788_30815: tRNA-Met [K14230]
- RM788_30820: tRNA-Met [K14230]
- RM788_35185: tRNA-Ile [K14230]
- dnaK (RM788_24305): molecular chaperone DnaK [K04043]
- groL (RM788_21885): chaperonin GroEL [K04077; EC 5.6.1.7]
- groL (RM788_27585): chaperonin GroEL [K04077; EC 5.6.1.7]
